EMBL GEMs Belliella baltica DSM 15883: Threonine and Lysine Metabolism
Organism: Belliella baltica DSM 15883
12 reactions and 16 genes.
The model file names no subsystems; reactions are grouped by the subsystem or pathway that their identifiers have in BiGG, VMH, KEGG or MetaCyc, so a group may be only a fragment of its pathway.

- L-Aspartate + ATP <-> 4-Phospho-L-aspartate + ADP in the cytosol. Aspartate kinase (EC 2.7.2.4), encoded by WP_014771970.1 or WP_041779251.1.
- L-Aspartate 4-semialdehyde + Nicotinamide adenine dinucleotide phosphate + Phosphate <-> 4-Phospho-L-aspartate + H+ + Nicotinamide adenine dinucleotide phosphate - reduced in the cytosol. Aspartate-semialdehyde dehydrogenase (EC 1.2.1.11), encoded by WP_014771405.1.
- L-Allo-threonine + Nicotinamide adenine dinucleotide phosphate <-> L-2-Amino-3-oxobutanoate + H+ + Nicotinamide adenine dinucleotide phosphate - reduced in the cytosol. L-allo-threonine dehydrogenase (EC 1.1.1.381), encoded by WP_014771397.1.
- L-Homoserine + Nicotinamide adenine dinucleotide phosphate <-> L-Aspartate 4-semialdehyde + H+ + Nicotinamide adenine dinucleotide phosphate - reduced in the cytosol. Homoserine dehydrogenase (NADPH) (EC 1.1.1.3), encoded by WP_014771970.1 or WP_014774008.1.
- L-Aspartate 4-semialdehyde + Pyruvate -> 2,3-Dihydrodipicolinate + H+ + 2 H2O in the cytosol. Dihydrodipicolinate synthase, encoded by WP_014773594.1.
- 2,3-Dihydrodipicolinate + H+ + Nicotinamide adenine dinucleotide phosphate - reduced -> Nicotinamide adenine dinucleotide phosphate + 2,3,4,5-Tetrahydrodipicolinate in the cytosol. Dihydrodipicolinate reductase (NADPH) (EC 1.3.1.26), encoded by WP_014773584.1.
- H2O + Succinyl-CoA + 2,3,4,5-Tetrahydrodipicolinate -> Coenzyme A + N-Succinyl-2-L-amino-6-oxoheptanedioate in the cytosol. Tetrahydrodipicolinate succinylase (EC 2.3.1.117), encoded by WP_014771578.1 or WP_014772129.1 or WP_014773292.1.
- 2-Oxoglutarate + N-Succinyl-LL-2,6-diaminoheptanedioate <-> L-Glutamate + N-Succinyl-2-L-amino-6-oxoheptanedioate in the cytosol. Succinyldiaminopimelate transaminase (EC 2.6.1.17), encoded by WP_014771990.1 or WP_014772803.1.
- H2O + N-Succinyl-LL-2,6-diaminoheptanedioate -> LL-2,6-Diaminoheptanedioate + Succinate in the cytosol. Succinyl-diaminopimelate desuccinylase (EC 3.5.1.18), encoded by WP_014771119.1.
- LL-2,6-Diaminoheptanedioate <-> Meso-2,6-Diaminoheptanedioate in the cytosol. Diaminopimelate epimerase (EC 5.1.1.7), encoded by WP_014771469.1.
- Meso-2,6-Diaminoheptanedioate + H+ -> CO2 + L-Lysine in the cytosol. Diaminopimelate decarboxylase (EC 4.1.1.20), encoded by WP_041779559.1.
- H2O + O-Phospho-L-homoserine -> Phosphate + L-Threonine in the cytosol. Threonine synthase (EC 4.2.3.1), encoded by WP_014771968.1.